Lipoprotein biosynthesis (N-acyl transfer) in Neisseria canis

Class: Protein modification. Proteins placed by automatic annotation (unreviewed entries).

Member: apolipoprotein N-acyltransferase (EC 2.3.1.269). Genes: lnt (NCTC10296_00036, A0A448D4S5)
  N-terminal S-1,2-diacyl-sn-glyceryl-L-cysteinyl-[lipoprotein] + a glycerophospholipid = N-acyl-S-1,2-diacyl-sn-glyceryl-L-cysteinyl-[lipoprotein] + a 2-acyl-sn-glycero-3-phospholipid + H(+) [RHEA:48228]
